Organism: Terasakiella magnetica. Proteins placed by automatic annotation (unreviewed entries).

Sub-pathway: alpha-ribazole from 5,6-dimethylbenzimidazole
Step 1 of 2: nicotinate-nucleotide--dimethylbenzimidazole phosphoribosyltransferase (EC 2.4.2.21). Genes: cobT (MTBPR1_130007, A0A1C3REX5)
  5,6-dimethylbenzimidazole + nicotinate beta-D-ribonucleotide = alpha-ribazole 5'-phosphate + nicotinate + H(+) [RHEA:11196]

Pathway: alpha-ribazole biosynthesis (nucleoside biosynthesis) in Terasakiella magnetica.
